Alanine and aspartate metabolism in Brevibacterium casei S18
Subsystem of AGORA2 Brevibacterium casei S18, a genome-scale metabolic model of Brevibacterium casei S18, version 2.01. It holds 10 reactions and 15 genes.

1. L-alanine dehydrogenase (ALAD_L), EC 1.4.1.1
   L-alanine + H2O + NAD+ -> H+ + NADH + Ammonium + Pyruvate  (cytosol)
   Genes: 1229781.4.605.peg

2. ala-L[c]:3-oxopropanoate aminotransferase (L_ALAOPAT), EC 2.6.1.18
   2-methyl-3-oxopropanoate + L-alanine <-> (S)-3-aminoisobutyric acid + Pyruvate  (cytosol)
   Genes: g.25726.CDS.1386 or g.25726.CDS.1021
   MetaNetX MNXR6030

3. Alanine Racemase (ALAR), EC 5.1.1.1
   L-alanine <-> D-alanine  (cytosol)
   Genes: 1229781.4.776.peg
   Rhea 20252; KEGG R00401; MetaNetX MNXR95693

4. D-alanine--D-alanine ligase (EC 6.3.2.4) (ALAALA)
   2 D-alanine + ATP -> ADP + D-Alanyl-D-alanine + H+ + phosphate  (cytosol)
   MetaNetX MNXR614

5. N-Acetyl-L-Aspartate Amidohydrolase (NACASPAH), EC 3.5.1.15
   N-acetyl-L-aspartate(2-) + H2O -> Acetate + L-aspartate  (cytosol)
   Genes: g.25726.CDS.3076
   MetaNetX MNXR101806

6. Argininosuccinate Synthase (ARGSS), EC 6.3.4.5
   L-aspartate + ATP + L-citrulline -> AMP + N(omega)-(L-Arginino)succinate + H+ + Diphosphate  (cytosol)
   Genes: 1229781.4.3144_23.peg
   Rhea 10935; KEGG R01954; MetaNetX MNXR95949

7. Argininosuccinate Lyase (ARGSL), EC 4.3.2.1
   N(omega)-(L-Arginino)succinate <-> L-arginine + Fumarate  (cytosol)
   Genes: 1229781.4.1061_25.peg or 1229781.4.3197_26.peg
   Rhea 24023; KEGG R01086; MetaNetX MNXR95948

8. L-aspartase (ASPT), EC 4.3.1.1
   L-aspartate -> Fumarate + Ammonium  (cytosol)
   Genes: 1229781.4.peg.3011
   Rhea 16604; KEGG R00490; MetaNetX MNXR96099

9. Aspartate Transaminase (ASPTA), EC 2.6.1.1
   2-Oxoglutarate + L-aspartate <-> L-glutamate + Oxaloacetate  (cytosol)
   Genes: 1229781.4.1125.peg or 1229781.4.1611.peg or 1229781.4.1618.peg or 1229781.4.2062.peg or 1229781.4.520.peg
   Rhea 21827; KEGG R00355; MetaNetX MNXR96079

10. L-Asparagine Amidohydrolase / Cyanoamino Acid Metabolism / Nitrogen Metabolism Ec:3.5.1.1 Ec:3.5.1.38 (r0127)
   L-asparagine + H2O -> L-aspartate + Ammonium  (cytosol)
   Genes: 1229781.4.2174_15.peg
   MetaNetX MNXR81754